One subsystem of Gut microbiome atlas model msp_0640, a genome-scale metabolic model of unclassified Oscillibacter (metagenomic species pangenome msp_0640): 148 reactions.
The model file names no subsystems; reactions are grouped by the subsystem or pathway that their identifiers have in BiGG, VMH, KEGG or MetaCyc, so a group may be only a fragment of its pathway.

1. t_Cl
   Cl- [boundary] <-> Cl- [cytosol]

2. t_Sulfate
   Sulfate [boundary] <-> Sulfate [cytosol]

3. t_Cu2+
   Cu2+ [boundary] <-> Cu2+ [cytosol]

4. t_Mg
   Mg [boundary] <-> Mg [cytosol]

5. t_Ca2+
   Ca2+ [boundary] <-> Ca2+ [cytosol]

6. t_NH3
   NH3 [boundary] <-> NH3 [cytosol]

7. t_H2O
   H2O [boundary] <-> H2O [cytosol]

8. t_Biomass
   Biomass [boundary] <-> Biomass [cytosol]

9. t_Butyrate
   Butyrate [boundary] <-> Butyrate [cytosol]

10. t_D-Lactate
   D-Lactate [boundary] <-> D-Lactate [cytosol]

11. t_Formate
   Formate [boundary] <-> Formate [cytosol]

12. t_H2
   H2 [boundary] <-> H2 [cytosol]

13. t_L-Lactate
   L-Lactate [boundary] <-> L-Lactate [cytosol]

14. t_Nitrite
   Nitrite [boundary] <-> Nitrite [cytosol]

15. t_Phosphate
   Phosphate [boundary] <-> Phosphate [cytosol]

16. t_Propionate
   Propionate [boundary] <-> Propionate [cytosol]

17. t_O2
   O2 [boundary] <-> O2 [cytosol]

18. t_D-Glucose
   D-Glucose [boundary] <-> D-Glucose [cytosol]

19. t_CO2
   CO2 [boundary] <-> CO2 [cytosol]

20. t_Acetate
   Acetate [boundary] <-> Acetate [cytosol]

21. t_Succinate
   Succinate [boundary] <-> Succinate [cytosol]

22. t_(S,S)-2,3-Butanediol
   (S,S)-2,3-Butanediol [boundary] <-> (S,S)-2,3-Butanediol [cytosol]

23. t_H2S
   H2S [boundary] <-> H2S [cytosol]

24. t_Fe2
   Fe2+ [boundary] <-> Fe2+ [cytosol]

25. t_fe3
   fe3 [boundary] <-> fe3 [cytosol]

26. t_Acetaldehyde
   Acetaldehyde [boundary] <-> Acetaldehyde [cytosol]

27. t_Adenosine
   Adenosine [boundary] <-> Adenosine [cytosol]

28. t_AMP
   AMP [boundary] <-> AMP [cytosol]

29. t_Amylotriose
   Amylotriose [boundary] <-> Amylotriose [cytosol]

30. t_BIOT
   BIOT [boundary] <-> BIOT [cytosol]

31. t_Choline
   Choline [boundary] <-> Choline [cytosol]

32. t_Cytidine
   Cytidine [boundary] <-> Cytidine [cytosol]

33. t_Cytosine
   Cytosine [boundary] <-> Cytosine [cytosol]

34. t_DAlanine
   D-Alanine [boundary] <-> D-Alanine [cytosol]

35. t_Deoxyadenosine
   Deoxyadenosine [boundary] <-> Deoxyadenosine [cytosol]

36. t_Deoxycytidine
   Deoxycytidine [boundary] <-> Deoxycytidine [cytosol]

37. t_Deoxyguanosine
   Deoxyguanosine [boundary] <-> Deoxyguanosine [cytosol]

38. t_Deoxyinosine
   Deoxyinosine [boundary] <-> Deoxyinosine [cytosol]

39. t_Deoxyuridine
   Deoxyuridine [boundary] <-> Deoxyuridine [cytosol]

40. t_DRibose
   D-Ribose [boundary] <-> D-Ribose [cytosol]

41. t_DSerine
   D-Serine [boundary] <-> D-Serine [cytosol]

42. t_Glycerol
   Glycerol [boundary] <-> Glycerol [cytosol]

43. t_GSH
   GSH [boundary] <-> GSH [cytosol]

44. t_Guanine
   Guanine [boundary] <-> Guanine [cytosol]

45. t_H2S2O3
   H2S2O3 [boundary] <-> H2S2O3 [cytosol]

46. t_Heme
   Heme [boundary] <-> Heme [cytosol]

47. t_Homocysteine
   Homocysteine [boundary] <-> Homocysteine [cytosol]

48. t_HYXN
   HYXN [boundary] <-> HYXN [cytosol]

49. t_Inosine
   Inosine [boundary] <-> Inosine [cytosol]

50. t_LAlanine
   L-Alanine [boundary] <-> L-Alanine [cytosol]

51. t_LArabinose
   L-Arabinose [boundary] <-> L-Arabinose [cytosol]

52. t_LArginine
   L-Arginine [boundary] <-> L-Arginine [cytosol]

53. t_LAsparagine
   L-Asparagine [boundary] <-> L-Asparagine [cytosol]

54. t_LAspartate
   L-Aspartate [boundary] <-> L-Aspartate [cytosol]

55. t_LCysteine
   L-Cysteine [boundary] <-> L-Cysteine [cytosol]

56. t_LGlutamate
   L-Glutamate [boundary] <-> L-Glutamate [cytosol]

57. t_LGlutamine
   L-Glutamine [boundary] <-> L-Glutamine [cytosol]

58. t_LHistidine
   L-Histidine [boundary] <-> L-Histidine [cytosol]

59. t_LInositol
   L-Inositol [boundary] <-> L-Inositol [cytosol]

60. t_LIsoleucine
   L-Isoleucine [boundary] <-> L-Isoleucine [cytosol]

61. t_LLeucine
   L-Leucine [boundary] <-> L-Leucine [cytosol]

62. t_LLysine
   L-Lysine [boundary] <-> L-Lysine [cytosol]

63. t_LMethionine
   L-Methionine [boundary] <-> L-Methionine [cytosol]

64. t_LPhenylalanine
   L-Phenylalanine [boundary] <-> L-Phenylalanine [cytosol]

65. t_LThreonine
   L-Threonine [boundary] <-> L-Threonine [cytosol]

66. t_LTryptophan
   L-Tryptophan [boundary] <-> L-Tryptophan [cytosol]

67. t_LTyrosine
   L-Tyrosine [boundary] <-> L-Tyrosine [cytosol]

68. t_LValine
   L-Valine [boundary] <-> L-Valine [cytosol]

69. t_Maltose
   Maltose [boundary] <-> Maltose [cytosol]

70. t_Niacin
   Niacin [boundary] <-> Niacin [cytosol]

71. t_Ornithine
   Ornithine [boundary] <-> Ornithine [cytosol]

72. t_PPi
   PPi [boundary] <-> PPi [cytosol]

73. t_Pyridoxol
   Pyridoxol [boundary] <-> Pyridoxol [cytosol]

74. t_XAN
   XAN [boundary] <-> XAN [cytosol]

75. t_(R)3Hydroxybutanoate
   (R)-3-Hydroxybutanoate [boundary] <-> (R)-3-Hydroxybutanoate [cytosol]

76. t_5Deoxyadenosine
   5'-Deoxyadenosine [boundary] <-> 5'-Deoxyadenosine [cytosol]

77. t_Acetoacetate
   Acetoacetate [boundary] <-> Acetoacetate [cytosol]

78. t_Calomide
   Calomide [boundary] <-> Calomide [cytosol]

79. t_Cbl
   Cbl [boundary] <-> Cbl [cytosol]

80. t_Citrate
   Citrate [boundary] <-> Citrate [cytosol]

81. t_CysGly
   Cys-Gly [boundary] <-> Cys-Gly [cytosol]

82. t_Glycine
   Glycine [boundary] <-> Glycine [cytosol]

83. t_Glycolaldehyde
   Glycolaldehyde [boundary] <-> Glycolaldehyde [cytosol]

84. t_LProline
   L-Proline [boundary] <-> L-Proline [cytosol]

85. t_Maltohexaose
   Maltohexaose [boundary] <-> Maltohexaose [cytosol]

86. t_Methanol
   Methanol [boundary] <-> Methanol [cytosol]

87. t_NAcetylDglucosamine
   N-Acetyl-D-glucosamine [boundary] <-> N-Acetyl-D-glucosamine [cytosol]

88. t_PM
   PM [boundary] <-> PM [cytosol]

89. t_Putrescine
   Putrescine [boundary] <-> Putrescine [cytosol]

90. t_Pyridoxal
   Pyridoxal [boundary] <-> Pyridoxal [cytosol]

91. t_Riboflavin
   Riboflavin [boundary] <-> Riboflavin [cytosol]

92. t_Sorbitol
   Sorbitol [boundary] <-> Sorbitol [cytosol]

93. t_Spermidine
   Spermidine [boundary] <-> Spermidine [cytosol]

94. t_Sucrose
   Sucrose [boundary] <-> Sucrose [cytosol]

95. t_Taurine
   Taurine [boundary] <-> Taurine [cytosol]

96. t_Thiamin
   Thiamin [boundary] <-> Thiamin [cytosol]

97. t_Thymidine
   Thymidine [boundary] <-> Thymidine [cytosol]

98. t_Thyminose
   Thyminose [boundary] <-> Thyminose [cytosol]

99. t_Uracil
   Uracil [boundary] <-> Uracil [cytosol]

100. t_Uridine
   Uridine [boundary] <-> Uridine [cytosol]

101. t_Mn2+
   Mn2+ [boundary] <-> Mn2+ [cytosol]

102. t_Fumarate
   Fumarate [boundary] <-> Fumarate [cytosol]

103. t_Oxidized glutathione
   Oxidized glutathione [boundary] <-> Oxidized glutathione [cytosol]

104. t_Adenine
   Adenine [boundary] <-> Adenine [cytosol]

105. t_Nicotinamide
   Nicotinamide [boundary] <-> Nicotinamide [cytosol]

106. t_Co2+
   Co2+ [boundary] <-> Co2+ [cytosol]

107. t_D-Glutamate
   D-Glutamate [boundary] <-> D-Glutamate [cytosol]

108. t_Chorismate
   Chorismate [boundary] <-> Chorismate [cytosol]

109. t_Folate
   Folate [boundary] <-> Folate [cytosol]

110. t_N-Acetyl-D-mannosamine
   N-Acetyl-D-mannosamine [boundary] <-> N-Acetyl-D-mannosamine [cytosol]

111. t_Siroheme
   Siroheme [boundary] <-> Siroheme [cytosol]

112. t_Menaquinone 7
   Menaquinone 7 [boundary] <-> Menaquinone 7 [cytosol]

113. NADH dehydrogenase (menaquinone-7 & 4 protons), EC 1.6.5.3
   NADH [cytosol] + 5 H+ [cytosol] + Menaquinone 7 [cytosol] -> NAD [cytosol] + mql7 [cytosol] + 4 H+ [extracellularC]

114. NADH dehydrogenase (Menaquinone 7 & 2 protons)
   NADH [cytosol] + 3 H+ [cytosol] + Menaquinone 7 [cytosol] -> NAD [cytosol] + mql7 [cytosol] + 2 H+ [extracellularC]

115. t_2-Demethylmenaquinone 8
   2-Demethylmenaquinone 8 [boundary] <-> 2-Demethylmenaquinone 8 [cytosol]

116. NADH dehydrogenase (demethylmenaquinone-8 & 3 protons) (periplasm), EC 1.6.5.3
   NADH [cytosol] + 2-Demethylmenaquinone 8 [cytosol] + H+ [extracellularC] -> NAD [cytosol] + 2-Demethylmenaquinol 8 [cytosol]

117. NADH dehydrogenase (demethylmenaquinone-8 & 2.8 protons), EC 1.6.5.3
   NADH [cytosol] + 3.8 H+ [cytosol] + 2-Demethylmenaquinone 8 [cytosol] -> NAD [cytosol] + 2-Demethylmenaquinol 8 [cytosol] + 2.8 H+ [extracellularC]

118. t_Menaquinone 8
   Menaquinone 8 [boundary] <-> Menaquinone 8 [cytosol]

119. NADH dehydrogenase (menaquinone-8 & 3 protons) (periplasm), EC 1.6.5.3
   NADH [cytosol] + 4 H+ [cytosol] + Menaquinone 8 [cytosol] -> NAD [cytosol] + Menaquinol 8 [cytosol] + 3 H+ [extracellularC]

120. NADH dehydrogenase (menaquinone-8 & 2 protons), EC 1.6.5.3
   NADH [cytosol] + 3 H+ [cytosol] + Menaquinone 8 [cytosol] -> NAD [cytosol] + Menaquinol 8 [cytosol] + 2 H+ [extracellularC]

121. t_Ubiquinone-8
   Ubiquinone-8 [boundary] <-> Ubiquinone-8 [cytosol]

122. t_2-Oxobutyrate
   2-Oxobutyrate [boundary] <-> 2-Oxobutyrate [cytosol]

123. t_3MOP
   3MOP [boundary] <-> 3MOP [cytosol]

124. t_Neu5Ac
   Neu5Ac [boundary] <-> Neu5Ac [cytosol]

125. t_Glycerol-3-phosphate
   Glycerol-3-phosphate [boundary] <-> Glycerol-3-phosphate [cytosol]

126. t_H+
   H+ [boundary] <-> H+ [cytosol]

127. t_indol
   indol [boundary] <-> indol [cytosol]

128. t_Nicotinamide ribonucleotide
   Nicotinamide ribonucleotide [boundary] <-> Nicotinamide ribonucleotide [cytosol]

129. t_PAN
   PAN [boundary] <-> PAN [cytosol]

130. t_Pyridoxal phosphate
   Pyridoxal phosphate [boundary] <-> Pyridoxal phosphate [cytosol]

131. t_Zn2+
   Zn2+ [boundary] <-> Zn2+ [cytosol]

132. t_1,2-Diacyl-sn-glycerol dioctadecanoyl
   1,2-Diacyl-sn-glycerol dioctadecanoyl [boundary] <-> 1,2-Diacyl-sn-glycerol dioctadecanoyl [cytosol]

133. t_meso-2,6-Diaminopimelate
   meso-2,6-Diaminopimelate [boundary] <-> meso-2,6-Diaminopimelate [cytosol]

134. t_L-Serine
   L-Serine [boundary] <-> L-Serine [cytosol]

135. t_D-Fructose
   D-Fructose [boundary] <-> D-Fructose [cytosol]

136. t_beta D-Galactose
   beta D-Galactose [boundary] <-> beta D-Galactose [cytosol]

137. t_Arabinan
   Arabinan [boundary] <-> Arabinan [cytosol]

138. t_Starch
   Starch [boundary] <-> Starch [cytosol]

139. t_octanoate
   octanoate [boundary] <-> octanoate [cytosol]

140. t_Amylose
   Amylose [boundary] <-> Amylose [cytosol]

141. t_Isovaleric_acid
   Isovaleric acid [boundary] <-> Isovaleric acid [cytosol]

142. t_H2O2
   H2O2 [boundary] <-> H2O2 [cytosol]

143. NADH dehydrogenase (ubiquinone-8 & 3 protons) (periplasm), EC 1.6.5.3
   NADH [cytosol] + 4 H+ [cytosol] + Ubiquinone-8 [cytosol] -> NAD [cytosol] + Ubiquinol-8 [cytosol] + 3 H+ [extracellularC]

144. NADH:ubiquinone oxidoreductase, EC 1.6.5.3, 1.6.99.3
   QH2 [cytosol] -> Q [cytosol] + 2 H+ [extracellularC]

145. NADH dehydrogenase (ubiquinone-8 & 4 protons), EC 1.6.5.3
   NADH [cytosol] + 5 H+ [cytosol] + Ubiquinone-8 [cytosol] -> NAD [cytosol] + Ubiquinol-8 [cytosol] + 4 H+ [extracellularC]

146. NADH dehydrogenase (methylmenaquinone-7 & 4 protons), EC 1.6.5.3
   NADH [cytosol] + 5 H+ [cytosol] + methylmenaquinone 7 [cytosol] -> NAD [cytosol] + methymenaquinol 7 [cytosol] + 4 H+ [extracellularC]

147. NADH dehydrogenase (ubiquinone-8 & 3.5 protons), EC 1.6.5.3
   NADH [cytosol] + 4.5 H+ [cytosol] + Ubiquinone-8 [cytosol] -> NAD [cytosol] + Ubiquinol-8 [cytosol] + 3.5 H+ [extracellularC]

148. t_Sulfite
   Sulfite [boundary] <-> Sulfite [cytosol]

Subsystem: Transport